7-cyano-7-deazaguanine biosynthesis in Allochromatium humboldtianum

Class: Purine metabolism. Proteins placed by automatic annotation (unreviewed entries).

Member: 6-carboxytetrahydropterin synthase (EC 4.1.2.50). Genes: HW932_07015 (A0A850R310), HW932_09200 (A0A850R7X4)
  7,8-dihydroneopterin 3'-triphosphate + H2O = 6-carboxy-5,6,7,8-tetrahydropterin + triphosphate + acetaldehyde + 2 H(+) [RHEA:27966]
Member: 7-carboxy-7-deazaguanine synthase (EC 4.3.99.3). Genes: queE (HW932_09205, A0A850R440)
  6-carboxy-5,6,7,8-tetrahydropterin + H(+) = 7-carboxy-7-carbaguanine + NH4(+) [RHEA:27974]
Member: 7-cyano-7-deazaguanine synthase (EC 6.3.4.20). Genes: queC (HW932_09195, A0A850RDP1)
  7-carboxy-7-carbaguanine + NH4(+) + 2 ATP = 7-cyano-7-carbaguanine + 2 AMP + 2 diphosphate + 2 H(+) [RHEA:27982]
